Protoporphyrin-IX biosynthesis in Moesziomyces aphidis

Class: Porphyrin-containing compound metabolism. Proteins placed by automatic annotation (unreviewed entries).

Sub-pathway: coproporphyrinogen-III from 5-aminolevulinate
Step 1 of 4: porphobilinogen synthase (EC 4.2.1.24). Genes: PaG_06603 (W3VG04)
  2 5-aminolevulinate = porphobilinogen + 2 H2O + H(+) [RHEA:24064]
Step 4 of 4: uroporphyrinogen decarboxylase (EC 4.1.1.37). Genes: PaG_06228 (W3VDV8)
  uroporphyrinogen III + 4 H(+) = coproporphyrinogen III + 4 CO2 [RHEA:19865]

Sub-pathway: protoporphyrin-IX from protoporphyrinogen-IX
Step 1 of 1: protoporphyrinogen oxidase (EC 1.3.3.4). Genes: PaG_00966 (W3VSH0)
  protoporphyrinogen IX + 3 O2 = protoporphyrin IX + 3 H2O2 [RHEA:25576]

Not placed at a step:
Other members. Genes: PaG_04739 (W3VJA6), PaG_04952 (W3VJT0)
